AGORA2 Staphylococcus cohnii hu 01: Exchange/demand reaction
Organism: Staphylococcus cohnii hu 01
170 reactions and 120 genes.

- ATP + Water -> ADP + proton + hydrogenphosphate in the cytosol. Demand for ATP, Cytosolic, no gene assigned.
- -> DNA replication in the cytosol. DNA replication, encoded by g.213837.CDS.4070 and g.213837.CDS.5134 and g.213837.CDS.5498 and unknown gene and g.213837.CDS.2275 and g.213837.CDS.2915 and g.213837.CDS.2731 and g.213837.CDS.5633 and g.213837.CDS.5732 and (g.213837.CDS.2291 or g.213837.CDS.4808) and unknown gene and g.213837.CDS.4228 and g.213837.CDS.4498 and (g.213837.CDS.5694 or g.213837.CDS.2457 or g.213837.CDS.2175) and g.213837.CDS.5356 and g.213837.CDS.2178 and g.213837.CDS.1873 and g.213837.CDS.2462 and g.213837.CDS.266 and (g.213837.CDS.3509 or g.213837.CDS.1270 or g.213837.CDS.1649) and g.213837.CDS.5602 and (g.213837.CDS.5614 or g.213837.CDS.2387) and (g.213837.CDS.5418 or g.213837.CDS.1245).
- -> Protein biosynthesis in the cytosol. Protein biosynthesis, encoded by g.213837.CDS.4138 and g.213837.CDS.4215 and g.213837.CDS.1022 and g.213837.CDS.4455 and g.213837.CDS.1089 and g.213837.CDS.1985 and g.213837.CDS.4218 and g.213837.CDS.1157 and g.213837.CDS.1643 and g.213837.CDS.5362 and g.213837.CDS.5274 and g.213837.CDS.1155 and g.213837.CDS.1783 and (g.213837.CDS.306 or g.213837.CDS.2900) and g.213837.CDS.5367 and g.213837.CDS.4933 and g.213837.CDS.1468 and g.213837.CDS.4513 and g.213837.CDS.4672 and g.213837.CDS.1047 and unknown gene and g.213837.CDS.5078 and g.213837.CDS.1667 and unknown gene and g.213837.CDS.1988 and (g.213837.CDS.1445 or g.213837.CDS.2372) and g.213837.CDS.5287 and g.213837.CDS.1350 and g.213837.CDS.1263 and g.213837.CDS.1244 and g.213837.CDS.459 and g.213837.CDS.1348 and g.213837.CDS.1212 and g.213837.CDS.5652 and g.213837.CDS.5475 and g.213837.CDS.1101 and (g.213837.CDS.50 or g.213837.CDS.1566) and g.213837.CDS.4282 and g.213837.CDS.5237 and g.213837.CDS.1763 and g.213837.CDS.149 and (g.213837.CDS.2684 or g.213837.CDS.5330) and g.213837.CDS.1523 and g.213837.CDS.2011 and g.213837.CDS.1033 and g.213837.CDS.1394 and g.213837.CDS.1004 and g.213837.CDS.5509 and g.213837.CDS.5626 and g.213837.CDS.5641 and g.213837.CDS.5076 and unknown gene and (g.213837.CDS.5108 or g.213837.CDS.4177) and g.213837.CDS.1681 and g.213837.CDS.1793 and g.213837.CDS.1507 and g.213837.CDS.1670 and g.213837.CDS.1832 and g.213837.CDS.1722 and g.213837.CDS.1923 and g.213837.CDS.4446 and g.213837.CDS.1650 and g.213837.CDS.1276 and g.213837.CDS.1596 and g.213837.CDS.1191 and g.213837.CDS.4383 and g.213837.CDS.4164 and g.213837.CDS.1297 and g.213837.CDS.4554 and g.213837.CDS.4491 and g.213837.CDS.1075 and (g.213837.CDS.1148 or g.213837.CDS.4626) and (g.213837.CDS.4676 or g.213837.CDS.416) and g.213837.CDS.4413 and g.213837.CDS.1727 and g.213837.CDS.2589 and g.213837.CDS.4576.
- -> RNA transcription in the cytosol. RNA transcription, encoded by g.213837.CDS.1891 and g.213837.CDS.5364 and g.213837.CDS.4276 and g.213837.CDS.2290 and g.213837.CDS.3887 and g.213837.CDS.4792 and g.213837.CDS.1388 and g.213837.CDS.5572 and g.213837.CDS.4115 and unknown genes and g.213837.CDS.5668 and g.213837.CDS.1533.
Boundary reactions, cytosol, leaves the system: 5-deoxyribose; 5-Methylthio-D-ribose; Hydroquinone; Biotin; 5-Deoxyadenosine; L-homocysteine; teichuronic acid (GlcA + GalNac, 45 repeating unit).
Boundary reactions, cytosol, both ways: 4,5-dihydroxy-2,3-pentanedione; Produced biomass; Peptidoglycan polymer (n-1 subunits).
Boundary reactions, extracellular space, both ways: 1,2-Diacyl-sn-glycerol (dioctadecanoyl, n-C18:0); 2-Hydroxyphenylacetate; 2-Oxobutanoate; (3,4-dihydroxyphenyl)acetate; 3-Hydroxyphenylacetate; 3-methyl-2-oxopentanoate; 4-Aminobutanoate; 4-Aminobenzoate; 4-hydroxybenzoate; L-cysteate(1-); L-kynurenine; Acetate; Acetoacetate; Acetaldehyde; N-acetyl-D-glucosamine; Adenosine; D-alanine; L-alanine; L-alanyl-L-aspartate; L-alanyl-L-glutamine; L-alanyl-L-glutamate; L-alanylglycine; L-alanyl-L-histidine; L-alanyl-L-leucine; L-alanyl-L-threonine; L-arabinose; Arbutin; L-arginine; Arsenobetaine; arsenite; arsenate; L-aspartate; (R)-3-hydroxybutyrate; Biotin; Butyrate; butanesulfonate; benzoate; Benzamide; calcium(2+); Cadmium; cellobiose; L-cysteinylglycine; Choline; Citrate; Chloride; Carbon dioxide; Co2+; crotonobetaine; Cu2+; Cytidine; 2-deoxyadenosine; Deoxycytidine; Dextrin; Deoxyguanosine; Deoxyinosine; 2-deoxy-D-ribose; Deoxyuridine; ethanesulfonate; Ethanol; Fe2+; Fe3+; Formate; D-Fructose; galactitol; D-Glucosamine; gamma-butyrobetaine; D-glucose; L-glutamine; L-glutamate; Glycine; Glycyl-L-asparagine; Glycyl-L-aspartate; glycine betaine; Glycerol; Glycerol 3-phosphate; Gly-Cys; Glycyl-L-glutamine; Glycyl-L-glutamate; Glycylleucine; Glycyl-L-methionine; Glycylphenylalanine; Glycylproline; Glycyl-L-tyrosine; Guanine; proton; Water; hexanesulfonate; Hg2+; Hypoxanthine; L-isoleucine; Inosine; Isethionic acid; potassium; D-lactate; L-lactate; L-leucine; L-lysine; L-malate; Maltose; Maltohexaose; maltotriose; D-Mannose; D-Methionine; L-methionine; L-methionyl-L-alanine; L-Methionine Sulfoxide; magnesium; Mn2+; D-Mannitol; Molybdate; 3-(n-Morpholino)Propanesulfonic Acid; Menaquinone 7; Menaquinone 8; methanesulfonate; Sodium; Ammonium; NMN; Nitrite; Nitrate; O2; Ornithine; oxalate(2-); Lead; L-phenylalanine; Protoheme; hydrogenphosphate; (R)-Pantothenate; Propionate; Diphosphate; L-proline; Putrescine; Pyridoxamine; Pyridoxal; Pyridoxine; D-ribose; Riboflavin; Salicin; D-glucitol; D-serine; L-serine; sulfate; Spermidine; Succinate; Sucrose; sulfoacetate; Taurine; Thiamin; Thymidine; Trehalose; thiosulfate(2-).
Boundary reactions, extracellular space, both ways: L-tyrosine; uracil; Uridine; L-valine; Xanthine; Zinc.

Genes: g.213837.CDS.4070, g.213837.CDS.5134, g.213837.CDS.5498, g.213837.CDS.2275, g.213837.CDS.2915, g.213837.CDS.2731, g.213837.CDS.5633, g.213837.CDS.5732, g.213837.CDS.2291, g.213837.CDS.4808, g.213837.CDS.4228, g.213837.CDS.4498, g.213837.CDS.5694, g.213837.CDS.2457, g.213837.CDS.2175, g.213837.CDS.5356, g.213837.CDS.2178, g.213837.CDS.1873, g.213837.CDS.2462, g.213837.CDS.266, g.213837.CDS.3509, g.213837.CDS.1270, g.213837.CDS.1649, g.213837.CDS.5602, g.213837.CDS.5614, g.213837.CDS.2387, g.213837.CDS.5418, g.213837.CDS.1245, g.213837.CDS.4138, g.213837.CDS.4215, g.213837.CDS.1022, g.213837.CDS.4455, g.213837.CDS.1089, g.213837.CDS.1985, g.213837.CDS.4218, g.213837.CDS.1157, g.213837.CDS.1643, g.213837.CDS.5362, g.213837.CDS.5274, g.213837.CDS.1155, g.213837.CDS.1783, g.213837.CDS.306, g.213837.CDS.2900, g.213837.CDS.5367, g.213837.CDS.4933, g.213837.CDS.1468, g.213837.CDS.4513, g.213837.CDS.4672, g.213837.CDS.1047, g.213837.CDS.5078, g.213837.CDS.1667, g.213837.CDS.1988, g.213837.CDS.1445, g.213837.CDS.2372, g.213837.CDS.5287, g.213837.CDS.1350, g.213837.CDS.1263, g.213837.CDS.1244, g.213837.CDS.459, g.213837.CDS.1348, g.213837.CDS.1212, g.213837.CDS.5652, g.213837.CDS.5475, g.213837.CDS.1101, g.213837.CDS.50, g.213837.CDS.1566, g.213837.CDS.4282, g.213837.CDS.5237, g.213837.CDS.1763, g.213837.CDS.149, g.213837.CDS.2684, g.213837.CDS.5330, g.213837.CDS.1523, g.213837.CDS.2011, g.213837.CDS.1033, g.213837.CDS.1394, g.213837.CDS.1004, g.213837.CDS.5509, g.213837.CDS.5626, g.213837.CDS.5641, g.213837.CDS.5076, g.213837.CDS.5108, g.213837.CDS.4177, g.213837.CDS.1681, g.213837.CDS.1793, g.213837.CDS.1507, g.213837.CDS.1670, g.213837.CDS.1832, g.213837.CDS.1722, g.213837.CDS.1923, g.213837.CDS.4446, g.213837.CDS.1650, g.213837.CDS.1276, g.213837.CDS.1596, g.213837.CDS.1191, g.213837.CDS.4383, g.213837.CDS.4164, g.213837.CDS.1297, g.213837.CDS.4554, g.213837.CDS.4491, g.213837.CDS.1075, g.213837.CDS.1148, g.213837.CDS.4626, g.213837.CDS.4676, g.213837.CDS.416, g.213837.CDS.4413, g.213837.CDS.1727, g.213837.CDS.2589, g.213837.CDS.4576, g.213837.CDS.1891, g.213837.CDS.5364, g.213837.CDS.4276, g.213837.CDS.2290, g.213837.CDS.3887, g.213837.CDS.4792, g.213837.CDS.1388, g.213837.CDS.5572, g.213837.CDS.4115, g.213837.CDS.5668, g.213837.CDS.1533